Organism: Cognatiyoonia sediminum. Proteins placed by automatic annotation (unreviewed entries).

Sub-pathway: L-glutamate from L-proline
Step 2 of 2: L-glutamate gamma-semialdehyde dehydrogenase (EC 1.2.1.88); proline dehydrogenase (EC 1.5.5.2). Genes: SAMN05444003_2882 (A0A1M5SBI9)
  L-glutamate 5-semialdehyde + NAD(+) + H2O = L-glutamate + NADH + 2 H(+) [RHEA:30235]
  L-proline + a quinone = (S)-1-pyrroline-5-carboxylate + a quinol + H(+) [RHEA:23784]

Pathway: L-proline degradation into L-glutamate (amino-acid degradation) in Cognatiyoonia sediminum.
